# Vesicle trafficking > post-Golgi trafficking > vesicle tethering > TRAPP-II complex-specific components

Organism: Hordeum vulgare
Source: MapMan bin assignment (PLAZA 5.0)

Vesicle trafficking > post-Golgi trafficking > vesicle tethering > TRAPP-II complex-specific components > component TRS120/VAN4 (1):
- Horvu_MOREX_2H01G523800

Vesicle trafficking > post-Golgi trafficking > vesicle tethering > TRAPP-II complex-specific components > component TRS130/CLUB (1):
- Horvu_MOREX_5H01G149000

Vesicle trafficking > post-Golgi trafficking > vesicle tethering > TRAPP-II complex-specific components > component TRAPPC2L (1):
- Horvu_MOREX_5H01G497700

Vesicle trafficking > post-Golgi trafficking > vesicle tethering > TRAPP-II complex-specific components > component TRAPPC13 (1):
- Horvu_MOREX_1H01G281600

Vesicle trafficking > post-Golgi trafficking > vesicle tethering > TRAPP-II complex-specific components > plant-specific component TRIPP (1):
- Horvu_MOREX_4H01G414900

Identifier: 22.3.4.6
Parent bin: Vesicle trafficking > post-Golgi trafficking > vesicle tethering
Child terms with annotated genes: Vesicle trafficking > post-Golgi trafficking > vesicle tethering > TRAPP-II complex-specific components > component TRS120/VAN4 (1); Vesicle trafficking > post-Golgi trafficking > vesicle tethering > TRAPP-II complex-specific components > component TRS130/CLUB (1); Vesicle trafficking > post-Golgi trafficking > vesicle tethering > TRAPP-II complex-specific components > component TRAPPC2L (1); Vesicle trafficking > post-Golgi trafficking > vesicle tethering > TRAPP-II complex-specific components > component TRAPPC13 (1); Vesicle trafficking > post-Golgi trafficking > vesicle tethering > TRAPP-II complex-specific components > plant-specific component TRIPP (1)
